Organism: Streptomyces solincola. Proteins placed by automatic annotation (unreviewed entries).

Sub-pathway: L-ectoine from L-aspartate 4-semialdehyde
Step 1 of 3: diaminobutyrate--2-oxoglutarate transaminase (EC 2.6.1.76). Genes: ectB (C6N75_19290, A0A2S9PT58)
  L-2,4-diaminobutanoate + 2-oxoglutarate = L-aspartate 4-semialdehyde + L-glutamate [RHEA:11160]
Step 3 of 3: ectoine synthase (EC 4.2.1.108). Genes: ectC (C6N75_19295, A0A2S9PT78), C6N75_10775 (A0A2S9PXS6)
  (2S)-4-acetamido-2-aminobutanoate = L-ectoine + H2O [RHEA:17281]

Pathway: ectoine biosynthesis (amine and polyamine biosynthesis) in Streptomyces solincola.
